MapMan bin: Cytoskeleton organisation > microtubular network > Kinesin microtubule-based motor protein activities > motor protein (Kinesin-4)
Species: Tarenaya hassleriana
Database: MapMan bin assignment (PLAZA 5.0)
Identifier: 20.1.3.3
Parent bin: Cytoskeleton organisation > microtubular network > Kinesin microtubule-based motor protein activities

Genes assigned to this bin (3):
- THA.LOC104801431
- THA.LOC104827303
- THA.LOC104799089
